L-leucine biosynthesis in Actinomadura pelletieri DSM 43383

Class: Amino-acid biosynthesis. Proteins placed by automatic annotation (unreviewed entries).

Sub-pathway: L-leucine from 3-methyl-2-oxobutanoate
Step 1 of 4: 2-isopropylmalate synthase (EC 2.3.3.13). Genes: leuA (BZB76_3357, A0A495QPE9)
  3-methyl-2-oxobutanoate + acetyl-CoA + H2O = (2S)-2-isopropylmalate + CoA + H(+) [RHEA:21524]
Step 2 of 4: 3-isopropylmalate dehydratase (EC 4.2.1.33). Genes: leuD (BZB76_3589, A0A495QQ40), leuC (BZB76_3590, A0A495QQD9)
  (2R,3S)-3-isopropylmalate = (2S)-2-isopropylmalate [RHEA:32287]
Step 4 of 4: branched-chain-amino-acid transaminase (EC 2.6.1.42). Genes: BZB76_3619 (A0A495QQ64)
  L-valine + 2-oxoglutarate = 3-methyl-2-oxobutanoate + L-glutamate [RHEA:24813]
  L-isoleucine + 2-oxoglutarate = (S)-3-methyl-2-oxopentanoate + L-glutamate [RHEA:24801]
  L-leucine + 2-oxoglutarate = 4-methyl-2-oxopentanoate + L-glutamate [RHEA:18321]
